A KEGG organism pathway
Organism: Paracoccus qomolangmaensis (Prokaryotes > Bacteria > Alphaproteobacteria > Paracoccus)
The steps and any description are KEGG's general ones. This genome's genes are matched to them by orthology.
Only part of this genome's gene assignments is listed here.

## Reactions
* Glycerone phosphate <=> D-Glyceraldehyde 3-phosphate. D-Glyceraldehyde 3-phosphate <=> Glycerone phosphate (R01015, EC 5.3.1.1). Catalysed by triosephosphate isomerase (TIM): tpiA (PXD02_10920).
* D-Glyceraldehyde 3-phosphate <=> 3-Phospho-D-glyceroyl phosphate. D-Glyceraldehyde 3-phosphate + Orthophosphate + NAD+ <=> 3-Phospho-D-glyceroyl phosphate + NADH + H+ (R01061, EC 1.2.1.12). Catalysed by glyceraldehyde 3-phosphate dehydrogenase (phosphorylating): gap (PXD02_08560).
* Phosphoenolpyruvate => Pyruvate. ATP + Pyruvate <=> ADP + Phosphoenolpyruvate (R00200, EC 2.7.1.40). Catalysed by pyruvate kinase: pyk (PXD02_06545).
* Enzyme N6-(dihydrolipoyl)lysine <=> Enzyme N6-(lipoyl)lysine. Enzyme N6-(dihydrolipoyl)lysine + NAD+ <=> Enzyme N6-(lipoyl)lysine + NADH + H+ (R07618, EC 1.8.1.4). Catalysed by dihydrolipoyl dehydrogenase: lpdA (PXD02_04950), lpdA (PXD02_11180).
* Acetate => Acetyl-CoA. ATP + Acetate + CoA <=> AMP + Diphosphate + Acetyl-CoA (R00235, EC 6.2.1.1). Catalysed by acetyl-CoA synthetase: acs (PXD02_04960).

The pathway described above: Glycolysis / Gluconeogenesis - Paracoccus qomolangmaensis
KEGG pathway pqo00010
Class: Metabolism > Carbohydrate metabolism

Glycolysis is the process of converting glucose into pyruvate and generating small amounts of ATP (energy) and NADH (reducing power). It is a central pathway that produces important precursor metabolites: six-carbon compounds of glucose-6P and fructose-6P and three-carbon compounds of glycerone-P, glyceraldehyde-3P, glycerate-3P, phosphoenolpyruvate, and pyruvate. Acetyl-CoA, another important precursor metabolite, is produced by oxidative decarboxylation of pyruvate. When the enzyme genes of this pathway are examined in completely sequenced genomes, the reaction steps of three-carbon compounds from glycerone-P to pyruvate form a conserved core module, which is found in almost all organisms and which sometimes contains operon structures in bacterial genomes. Gluconeogenesis is a synthesis pathway of glucose from noncarbohydrate precursors. It is essentially a reversal of glycolysis with minor variations of alternative paths.
